Organism: Leucobacter insecticola. Proteins placed by automatic annotation (unreviewed entries).

Member: cytochrome-c oxidase (EC 7.1.1.9). Genes: ctaD (G7067_08705, A0A6G8FK88)
  4 Fe(II)-[cytochrome c] + O2 + 8 H(+)(in) = 4 Fe(III)-[cytochrome c] + 2 H2O + 4 H(+)(out) [RHEA:11436]

Pathway: oxidative phosphorylation (energy metabolism) in Leucobacter insecticola.
